Organism: Aquincola tertiaricarbonis RN12, genome GCF_023573145.1 (Betaproteobacteria); 11 of 11 orthologous groups of one pathway present.

- MurA, UDP-N-acetylglucosamine enolpyruvyl transferase (COG0766; EC 2.5.1.7): MW290_RS16340 (WP_250198778.1, 431 aa)
- MurB, UDP-N-acetylmuramate dehydrogenase (COG0812; 1.3.1.98): MW290_RS18025 (WP_250199083.1, 349 aa)
- MurC, UDP-N-acetylmuramate-alanine ligase (COG0773; EC 6.3.2.8): MW290_RS27730 (WP_250197587.1, 451 aa), MW290_RS28910 (WP_250197804.1, 469 aa)
- MurD, UDP-N-acetylmuramoylalanine-D-glutamate ligase (COG0771; EC 6.3.2.9): MW290_RS28925 (WP_250197807.1, 607 aa)
- MurE, UDP-N-acetylmuramyl tripeptide synthase (COG0769; EC 6.3.2.13): MW290_RS15930 (WP_250198701.1, 853 aa), MW290_RS15935 (WP_250198702.1, 734 aa), MW290_RS28940 (WP_250197810.1, 521 aa)
- MurF, UDP-N-acetylmuramyl pentapeptide synthase (COG0770; EC 6.3.2.10): MW290_RS28935 (WP_250197809.1, 465 aa)
- Rfe, UDP-N-acetylmuramyl pentapeptide phosphotransferase/UDP-N-acetylglucosamine-1-phosphate transferase (COG0472; EC 2.7.8.13): MW290_RS27265 (WP_250197498.1, 363 aa), MW290_RS28930 (WP_250197808.1, 392 aa)
- MurG, UDP-N-acetylglucosamine:LPS N-acetylglucosamine transferase (COG0707; EC 2.4.1.227): MW290_RS12535 (WP_250194985.1, 385 aa), MW290_RS28915 (WP_250197805.1, 357 aa), MW290_RS31695 (WP_250198308.1, 379 aa)
- MurI, Glutamate racemase (COG0796; EC 5.1.1.3): MW290_RS25250 (WP_250197097.1, 268 aa)
- DdlA, D-alanine-D-alanine ligase (COG1181; EC 6.3.2.4): MW290_RS15930 (WP_250198701.1, 853 aa), MW290_RS15935 (WP_250198702.1, 734 aa), MW290_RS28905 (WP_250197803.1, 328 aa)
- Alr, Alanine racemase (COG0787; EC 5.1.1.1): MW290_RS09670 (WP_250194458.1, 385 aa), MW290_RS14845 (WP_250198497.1, 365 aa)

Pathway or system: Mureine biosynthesis.
